A KEGG organism pathway
Organism: Microbacterium aurum (Prokaryotes > Bacteria > Actinomycetota > Microbacterium)
The steps and any description are KEGG's general ones. This genome's genes are matched to them by orthology.

## Genes
  BOH66_09990: protein-export membrane protein SecD [K03072]
  BOH66_09995: preprotein translocase subunit SecF [K03074]
  BOH66_04540: preprotein translocase subunit SecE [K03073]
  BOH66_10745: preprotein translocase subunit SecG [K03075]
  BOH66_14135: preprotein translocase subunit SecY [K03076]
  BOH66_09985: preprotein translocase subunit YajC [K03210]
  BOH66_00025: membrane protein insertase YidC [K03217]
  BOH66_03175: accessory Sec system translocase SecA2 [K03070; EC 7.4.2.8]
  BOH66_12690: preprotein translocase subunit SecA [K03070; EC 7.4.2.8]
  BOH66_08750: signal recognition particle-docking protein FtsY [K03110]
  BOH66_08780: signal recognition particle protein [K03106; EC 3.6.5.4]
  BOH66_10400: Sec-independent protein translocase TatA [K03116]
  BOH66_07445: Sec-independent protein translocase TatB [K03117]
  BOH66_10395: twin arginine-targeting protein translocase TatC [K03118]
  BOH66_07945: type VI secretion protein [K03205; EC 7.4.2.8]

This pathway is Bacterial secretion system - Microbacterium aurum.
KEGG pathway maur03070
Class: Environmental Information Processing > Membrane transport

Gram-negative bacteria secrete a wide range of proteins whose functions include biogenesis of organelles, such as pilli and flagella, nutrient acquisition, virulence, and efflux of drugs and other toxins. Six distinct secretion systems have been shown to mediate protein export through the inner and outer membranes of Gram-negative bacteria. These pathways are highly conserved throughout the Gram-negative bacterial species. In Gram-positive bacteria, secreted proteins are commonly translocated across the single membrane by the Sec pathway or the two-arginine (Tat) pathway.
